Sulfate assimilation in Venturia nashicola

Class: Sulfur metabolism. Proteins placed by automatic annotation (unreviewed entries).

Member: sulfate adenylyltransferase (EC 2.7.7.4); adenylyl-sulfate kinase (EC 2.7.1.25). Genes: MET3 (E6O75_ATG09839, A0A4Z1NN72)
  sulfate + ATP + H(+) = adenosine 5'-phosphosulfate + diphosphate [RHEA:18133]
  adenosine 5'-phosphosulfate + ATP = 3'-phosphoadenylyl sulfate + ADP + H(+) [RHEA:24152]
